Secondary metabolism > phenolics > flavonoid biosynthesis > dihydroflavonols
Beta vulgaris, MapMan bin assignment (PLAZA 5.0)

Identifier: 9.2.2.5
Parent bin: Secondary metabolism > phenolics > flavonoid biosynthesis
Child terms with annotated genes: Secondary metabolism > phenolics > flavonoid biosynthesis > dihydroflavonols > flavonoid 3'-hydroxylase (1); Secondary metabolism > phenolics > flavonoid biosynthesis > dihydroflavonols > flavanone 3-hydroxylase (4)

Secondary metabolism > phenolics > flavonoid biosynthesis > dihydroflavonols > flavonoid 3'-hydroxylase (1):
EL10Ac5g11117

Secondary metabolism > phenolics > flavonoid biosynthesis > dihydroflavonols > flavanone 3-hydroxylase (4):
EL10Ac1g02204, EL10Ac1g02215, EL10Ac1g02207, EL10Ac1g02209
